Organism: Mycobacterium nonchromogenicum. Proteins placed by automatic annotation (unreviewed entries).

Sub-pathway: S-adenosyl-L-methionine from L-methionine
Step 1 of 1: methionine adenosyltransferase (EC 2.5.1.6). Genes: metK (AWC18_05530, A0A1X1ZIB9)
  L-methionine + ATP + H2O = S-adenosyl-L-methionine + phosphate + diphosphate [RHEA:21080]

Pathway: S-adenosyl-L-methionine biosynthesis (amino-acid biosynthesis) in Mycobacterium nonchromogenicum.
